5-phospho-alpha-D-ribose 1-diphosphate biosynthesis in Flammeovirga pacifica

Class: Metabolic intermediate biosynthesis. Proteins placed by automatic annotation (unreviewed entries).

Member: phosphopentomutase (EC 5.4.2.7). Genes: deoB (NH26_04120, A0A1S1YX37)
  alpha-D-ribose 1-phosphate = D-ribose 5-phosphate [RHEA:18793]
  2-deoxy-alpha-D-ribose 1-phosphate = 2-deoxy-D-ribose 5-phosphate [RHEA:27658]
